Organism: Prasinoderma coloniale
Source: MapMan bin assignment (PLAZA 5.0)

Acids (13):
PRCOL_00001523, PRCOL_00002709, PRCOL_00005946, PRCOL_00003337, PRCOL_00003640, PRCOL_00001324, PRCOL_00005568, PRCOL_00001450, PRCOL_00004107, PRCOL_00005740, PRCOL_00003424, PRCOL_00005931, PRCOL_00005741

Histidine (8):
PRCOL_00007017, PRCOL_00005559, PRCOL_00002294, PRCOL_00004069, PRCOL_00006544, PRCOL_00000818, PRCOL_00002586, PRCOL_00006765

MapMan bin: Amino acid metabolism > biosynthesis > glutamate family
Identifier: 4.1.1
Parent bin: Amino acid metabolism > biosynthesis
Child terms with annotated genes: Amino acid metabolism > biosynthesis > glutamate family > glutamate-derived amino acids (13); Amino acid metabolism > biosynthesis > glutamate family > histidine (8)
